RNA processing > RNA modification > N6-threonylcarbamoylation > KEOPS/EKC threonylcarbamoyl-AMP synthase complex > component PCC1
Glycine max, MapMan bin assignment (PLAZA 5.0)

Identifier: 16.5.2.2.4
Parent bin: RNA processing > RNA modification > N6-threonylcarbamoylation > KEOPS/EKC threonylcarbamoyl-AMP synthase complex

Genes assigned to this bin (4):
- Glyma.14G130501
- Glyma.14G131800
- LOC100527271 (transcription factor Pcc1 domain-containing protein)
- LOC100811814 (uncharacterized LOC100811814)
